Organism: Trochodendron aralioides
Source: MapMan bin assignment (PLAZA 5.0)

Genes assigned to this bin (2):
- TAR362G0397
- TAR633G1665

MapMan bin: DNA damage response > nucleotide excision repair (NER) > transcription-coupled nucleotide excision repair (TC-NER) > DNA repair protein (CSB/ERCC6)
Identifier: 14.6.2.2
Parent bin: DNA damage response > nucleotide excision repair (NER) > transcription-coupled nucleotide excision repair (TC-NER)
